Biotin biosynthesis in Sphingopyxis italica

Class: Cofactor biosynthesis. Proteins placed by automatic annotation (unreviewed entries).

Sub-pathway: 7,8-diaminononanoate from 8-amino-7-oxononanoate (SAM route)
Step 1 of 1: adenosylmethionine--8-amino-7-oxononanoate transaminase (EC 2.6.1.62). Genes: bioA (GGR90_003734, A0A7X5XXD0)
  (8S)-8-amino-7-oxononanoate + S-adenosyl-L-methionine = S-adenosyl-4-methylsulfanyl-2-oxobutanoate + (7R,8S)-7,8-diammoniononanoate [RHEA:16861]

Sub-pathway: biotin from 7,8-diaminononanoate
Step 1 of 2: dethiobiotin synthase (EC 6.3.3.3). Genes: bioD (GGR90_003735, A0A7X5XUF1)
  (7R,8S)-7,8-diammoniononanoate + CO2 + ATP = (4R,5S)-dethiobiotin + ADP + phosphate + 3 H(+) [RHEA:15805]
  (7R,8S)-8-amino-7-(carboxyamino)nonanoate + ATP = (4R,5S)-dethiobiotin + ADP + phosphate + H(+) [RHEA:63684]
Step 2 of 2: biotin synthase (EC 2.8.1.6). Genes: bioB (GGR90_001878, A0A7X6B9P4)
  (4R,5S)-dethiobiotin + (sulfur carrier)-SH + 2 reduced [2Fe-2S]-[ferredoxin] + 2 S-adenosyl-L-methionine = (sulfur carrier)-H + biotin + 2 5'-deoxyadenosine + 2 L-methionine + 2 oxidized [2Fe-2S]-[ferredoxin] [RHEA:22060]
